Organism: Gymnorhina tibicen. Proteins placed by automatic annotation (unreviewed entries).

Sub-pathway: pyridoxal 5'-phosphate from pyridoxal
Step 1 of 1: pyridoxal kinase (EC 2.7.1.35). Genes: Pdxk (GYMTIB_R00639, A0A7L1BDU8)
  pyridoxal + ATP = pyridoxal 5'-phosphate + ADP + H(+) [RHEA:10224]
  pyridoxine + ATP = pyridoxine 5'-phosphate + ADP + H(+) [RHEA:25108]
  pyridoxamine + ATP = pyridoxamine 5'-phosphate + ADP + H(+) [RHEA:25104]

Pathway: pyridoxal 5'-phosphate salvage (cofactor metabolism) in Gymnorhina tibicen.
